EMBL GEMs Derxia lacustris HL 12: Nucleotide Salvage Pathway
Organism: Derxia lacustris HL 12
86 reactions and 59 genes.
The model file names no subsystems; reactions are grouped by the subsystem or pathway that their identifiers have in BiGG, VMH, KEGG or MetaCyc, so a group may be only a fragment of its pathway.

- AMP + ATP <=> 2 ADP in the cytosol. Adenylate kinase (EC 2.7.4.3), encoded by WP_085314510.1.
- AMP + GTP <=> ADP + GDP in the cytosol. Adentylate kinase (GTP) (EC 2.7.4.4), encoded by WP_085314510.1.
- ATP => CAMP + Diphosphate in the cytosol. Adenylate cyclase (EC 4.6.1.1), encoded by WP_085314877.1.
- CAMP + H2O => AMP + H+ in the cytosol. 3',5'-cyclic-nucleotide phosphodiesterase (EC 3.1.4.53), encoded by WP_085314375.1 or WP_085314439.1 or WP_085315026.1.
- ADPribose + H2O => AMP + 2 H+ + Alpha-D-Ribose 5-phosphate in the cytosol. ADPribose diphosphatase (EC 3.6.1.13), encoded by WP_085314625.1 or WP_085315674.1 or WP_085316221.1.
- AMP + H2O => Adenine + Alpha-D-Ribose 5-phosphate in the cytosol. AMP nucleosidase (EC 3.2.2.4), encoded by WP_085314275.1.
- Adenine + 5-Phospho-alpha-D-ribose 1-diphosphate => AMP + Diphosphate in the cytosol. Adenine phosphoribosyltransferase (EC 2.4.2.8), no gene assigned.
- Adenosine + Phosphate <=> Adenine + Alpha-D-Ribose 1-phosphate in the cytosol. Purine-nucleoside phosphorylase (Adenosine) (EC 2.4.2.1), no gene assigned.
- Deoxyadenosine + Phosphate <=> 2-Deoxy-D-ribose 1-phosphate + Adenine in the cytosol. Purine-nucleoside phosphorylase (Deoxyadenosine) (EC 2.4.2.1), no gene assigned.
- Deoxyinosine + Phosphate <=> 2-Deoxy-D-ribose 1-phosphate + Hypoxanthine in the cytosol. Purine-nucleoside phosphorylase (Deoxyinosine) (EC 2.4.2.4), no gene assigned.
- Phosphate + Thymidine <=> 2-Deoxy-D-ribose 1-phosphate + Thymine in the cytosol. Thymidine phosphorylase (EC 2.4.2.4), no gene assigned.
- H2O + Hypoxanthine + NAD+ => H+ + NADH + Xanthine in the cytosol. Hypoxanthine dehydrogenase (EC 1.17.1.4), encoded by WP_085318277.1 or WP_085318279.1 or (WP_085316554.1 and WP_085316555.1).
- Phosphate + Xanthosine <=> Alpha-D-Ribose 1-phosphate + Xanthine in the cytosol. Purine-nucleoside phosphorylase (Xanthosine) (EC 2.4.2.1), no gene assigned.
- Guanosine + Phosphate <=> Guanine + Alpha-D-Ribose 1-phosphate in the cytosol. Purine-nucleoside phosphorylase (Guanosine) (EC 2.4.2.15), no gene assigned.
- Guanine + H+ + H2O => Ammonium + Xanthine in the cytosol. Guanine deaminase (EC 3.5.4.3), encoded by WP_085316549.1 or WP_085317767.1.
- H2O + NAD+ + Xanthine => H+ + NADH + Urate in the cytosol. Xanthine dehydrogenase (EC 1.17.1.4), encoded by WP_085318277.1 or WP_085318279.1 or (WP_085316554.1 and WP_085316555.1).
- 5-Phospho-alpha-D-ribose 1-diphosphate + Xanthine => Diphosphate + Xanthosine 5'-phosphate in the cytosol. Xanthine phosphoribosyltransferase (EC 2.4.2.8), encoded by WP_085315059.1.
- H2O + Xanthosine 5'-phosphate => Phosphate + Xanthosine in the cytosol. 5'-nucleotidase (XMP) (EC 3.1.3.5), encoded by WP_085315039.1.
- Guanine + 5-Phospho-alpha-D-ribose 1-diphosphate => GMP + Diphosphate in the cytosol. Guanine phosphoribosyltransferase (EC 2.4.2.8), encoded by WP_085315059.1.
- ATP + GMP <=> ADP + GDP in the cytosol. Guanylate kinase (GMP:ATP) (EC 2.7.4.8), encoded by WP_085316367.1.
- GMP + H2O => Guanosine + Phosphate in the cytosol. 5'-nucleotidase (GMP) (EC 3.1.3.5), encoded by WP_085315039.1.
- Inosine + Phosphate <=> Hypoxanthine + Alpha-D-Ribose 1-phosphate in the cytosol. Purine-nucleoside phosphorylase (Inosine) (EC 2.4.2.15), no gene assigned.
- Hypoxanthine + 5-Phospho-alpha-D-ribose 1-diphosphate => IMP + Diphosphate in the cytosol. Hypoxanthine phosphoribosyltransferase (Hypoxanthine) (EC 2.4.2.8), encoded by WP_085315059.1.
- H2O + IMP => Inosine + Phosphate in the cytosol. 5'-nucleotidase (IMP) (EC 3.1.3.5), encoded by WP_085315039.1.
- ATP + Inosine => ADP + H+ + IMP in the cytosol. Insosine kinase (EC 2.7.1.73), no gene assigned.
- 2 ATP + H+ => P1,P4-Bis(5'-adenosyl) tetraphosphate + Diphosphate in the cytosol. Ap4A synthetase (EC 2.7.7), encoded by WP_085314956.1.
- P1,P4-Bis(5'-adenosyl) tetraphosphate + H2O => 2 ADP + 2 H+ in the cytosol. Ap4A hydrolase (EC 3.6.1.41), encoded by WP_085315188.1.
- ATP + H+ + H2O => ITP + Ammonium in the cytosol. ATP amine hydrolysis (spontaneous) (EC 3.5.4.18), spontaneous (no gene).
- AMP + ITP <=> ADP + IDP in the cytosol. Adentylate kinase (ITP), encoded by WP_085314510.1.
- H2O + ITP => H+ + IDP + Phosphate in the cytosol. Nucleoside-triphosphatase (ITP) (EC 3.6.1.5), encoded by WP_085315288.1.
- H2O + ITP => H+ + IMP + Diphosphate in the cytosol. Nucleoside triphosphate pyrophosphorylase (itp) (EC 3.6.1.8), encoded by WP_085316274.1.
- Cytosine + H+ + H2O => Ammonium + Uracil in the cytosol. Cytosine deaminase (EC 3.5.4.1), encoded by WP_085315930.1 or WP_085316209.1.
- 5-Phospho-alpha-D-ribose 1-diphosphate + Uracil => Diphosphate + UMP in the cytosol. Uracil phosphoribosyltransferase (EC 2.4.2.9), encoded by WP_085315194.1 or WP_085316208.1.
- H2O + UMP => Phosphate + Uridine in the cytosol. 5'-nucleotidase (UMP) (EC 3.1.3.5), encoded by WP_085315039.1 or WP_085316046.1 or WP_085317713.1.
- ATP + Uridine => ADP + H+ + UMP in the cytosol. Uridine kinase  ATPUridine (EC 2.7.1.48), encoded by WP_085316697.1.
- ATP + UMP <=> ADP + UDP in the cytosol. UMP kinase (EC 2.7.4.4), encoded by WP_085315600.1 or WP_085315893.1 or WP_085317143.1.
- GTP + Uridine => GDP + H+ + UMP in the cytosol. Uridine kinase (GTP:Uridine) (EC 2.7.1.48), encoded by WP_085316697.1.
- ATP + CMP <=> ADP + CDP in the cytosol. Cytidylate kinase (CMP) (EC 2.7.4.25), encoded by WP_085315600.1.
- ATP + CDP <=> ADP + CTP in the cytosol. Nucleoside-diphosphate kinase (ATP:CDP) (EC 2.7.4.6), encoded by WP_085314510.1 or WP_085315045.1.
- CTP + H2O => CDP + H+ + Phosphate in the cytosol. Nucleoside-triphosphatase (CTP) (EC 3.6.1.5), encoded by WP_085315288.1.
- CDP + Reduced thioredoxin => DCDP + H2O + Oxidized thioredoxin in the cytosol. Ribonucleoside-diphosphate reductase (CDP) (EC 1.17.4.1), encoded by WP_085314936.1 or WP_085315281.1 or (WP_085315122.1 and WP_085315123.1).
- ATP + DCMP <=> ADP + DCDP in the cytosol. Cytidylate kinase (dCMP) (EC 2.7.4.25), encoded by WP_085315600.1.
- ATP + DCDP <=> ADP + DCTP in the cytosol. Nucleoside-diphosphate kinase (ATP:dCDP) (EC 2.7.4.6), encoded by WP_085314510.1 or WP_085315045.1.
- DCTP + H+ + H2O => DUTP + Ammonium in the cytosol. DCTP deaminase (EC 3.5.4.13), encoded by WP_085314325.1.
- DUTP + H2O => DUMP + H+ + Diphosphate in the cytosol. DUTP diphosphatase (EC 3.6.1.23), encoded by WP_085314496.1.
- DUMP + H2O => Deoxyuridine + Phosphate in the cytosol. 5'-nucleotidase (dUMP) (EC 3.1.3.89), encoded by WP_085315039.1 or WP_085316046.1.
- ATP + Deoxyuridine => ADP + DUMP + H+ in the cytosol. Deoxyuridine kinase (ATP:Deoxyuridine) (EC 2.7.1.21), no gene assigned.
- DUMP + 5,10-Methylenetetrahydrofolate => 7,8-Dihydrofolate + DTMP in the cytosol. Thymidylate synthase (EC 2.1.1.45), encoded by WP_085314300.1 or WP_085315070.1.
- ATP + DTMP <=> ADP + DTDP in the cytosol. DTMP kinase (EC 2.7.4.9), encoded by WP_085316171.1.
- ATP + DTDP <=> ADP + DTTP in the cytosol. Nucleoside-diphosphate kinase (ATP:dTDP) (EC 2.7.4.6), encoded by WP_085314510.1 or WP_085315045.1.
- DTMP + H2O => Phosphate + Thymidine in the cytosol. 5'-nucleotidase (dTMP) (EC 3.1.3.89), encoded by WP_085315039.1 or WP_085316046.1.
- ATP + DUMP <=> ADP + DUDP in the cytosol. Uridylate kinase (dUMP) (EC 2.7.4.9), encoded by WP_085315893.1 or WP_085317143.1.
- ATP + DUDP <=> ADP + DUTP in the cytosol. Nucleoside-diphosphate kinase (ATP:dUDP) (EC 2.7.4.6), encoded by WP_085314510.1 or WP_085315045.1.
- DCTP + H2O => DCMP + H+ + Diphosphate in the cytosol. Nucleoside triphosphate pyrophosphorylase (dctp) (EC 3.6.1.65), encoded by WP_085315674.1.
- DCMP + H2O => Deoxycytidine + Phosphate in the cytosol. 5'-nucleotidase (dCMP) (EC 3.1.3.89), encoded by WP_085315039.1.
- CTP + H2O => CMP + H+ + Diphosphate in the cytosol. Nucleoside triphosphate pyrophosphorylase (ctp) (EC 3.6.1.8), encoded by WP_085315674.1.
- 2 GTP => 2 Diphosphate + Cyclic diguanosine monophosphate in the cytosol. Diguanylate cyclase, encoded by WP_085314247.1 or WP_085314864.1 or WP_085314865.1 or WP_085315161.1 or WP_085315496.1 or WP_085315527.1 or WP_085315907.1 or WP_085316198.1 or WP_085316494.1 or WP_085316787.1.
- GTP + H+ + H2O => Ammonium + XTP in the cytosol. GTP amine hydrolysis (spontaneous), spontaneous (no gene).
- H2O + XTP => H+ + Diphosphate + Xanthosine 5'-phosphate in the cytosol. Nucleoside triphosphate pyrophosphorylase (xtp) (EC 3.6.1.66), encoded by WP_085316274.1.
- GTP => 3',5'-Cyclic GMP + Diphosphate in the cytosol. Guanylate cyclase (EC 4.6.1.2), encoded by WP_085314877.1.
- 3',5'-Cyclic GMP + H2O => GMP + H+ in the cytosol. 3',5'-cyclic-nucleotide phosphodiesterase (EC 3.1.4.35), encoded by WP_085315026.1.
- H2O + 5-Phosphoguanylyl(3->5)guanosine => 2 GMP + H+ in the cytosol. Linear diguanylate phosphodiesterase, no gene assigned.
- ATP + GDP <=> ADP + GTP in the cytosol. Nucleoside-diphosphate kinase (ATP:GDP) (EC 2.7.4.6), encoded by WP_085314510.1 or WP_085315045.1.
- ATP + UDP <=> ADP + UTP in the cytosol. Nucleoside-diphosphate kinase (ATP:UDP) (EC 2.7.4.6), encoded by WP_085314510.1 or WP_085315045.1.
- ATP + H+ + Nicotinate D-ribonucleotide <=> Deamino-NAD+ + Diphosphate in the cytosol. Nicotinate-nucleotide adenylyltransferase (EC 2.7.7.18), encoded by WP_085315630.1 or WP_085316221.1.
- DIMP + H2O => Deoxyinosine + Phosphate in the cytosol. 5'-nucleotidase (dIMP), encoded by WP_085315039.1.
- CMP + H2O => Cytidine + Phosphate in the cytosol. 5'-nucleotidase (CMP) (EC 3.1.3.91), encoded by WP_085315039.1 or WP_085317713.1.
- ATP + Cytidine => ADP + CMP + H+ in the cytosol. ATP:cytidine 5'-phosphotransferase (EC 2.7.1.48), encoded by WP_085316697.1.
- Cytidine + GTP => CMP + GDP + H+ in the cytosol. Cytidine kinase (GTP) (EC 2.7.1.48), encoded by WP_085316697.1.
- AMP + H2O => Adenosine + Phosphate in the cytosol. 5'-nucleotidase (AMP) (EC 3.1.3.5), encoded by WP_085315039.1.
- Adenosine + H+ + H2O => Inosine + Ammonium in the cytosol. Adenosine deaminase (EC 3.5.4.4), encoded by WP_085316829.1 or WP_085318199.1.
- Adenosine + ATP => ADP + AMP + H+ in the cytosol. Adenosine kinase (EC 2.7.1.74), encoded by WP_085314510.1 or WP_085315119.1.
- GTP + H2O => GDP + H+ + Phosphate in the cytosol. Nucleoside-triphosphatase (GTP) (EC 3.6.5.6), encoded by WP_085315288.1.
- GTP + H2O => GMP + H+ + Diphosphate in the cytosol. Nucleoside triphosphate pyrophosphorylase (gtp) (EC 3.6.1.8), encoded by WP_085318455.1.
- ADP + Reduced thioredoxin => DADP + H2O + Oxidized thioredoxin in the cytosol. Ribonucleoside-diphosphate reductase (ADP) (EC 1.17.4.1), encoded by WP_085314936.1 or WP_085315281.1 or (WP_085315122.1 and WP_085315123.1).
- ATP + DAMP <=> ADP + DADP in the cytosol. Deoxyadenylate kinase (EC 2.7.4.3), encoded by WP_085314510.1 or WP_085317695.1.
- ATP + DADP <=> ADP + DATP in the cytosol. Nucleoside-diphosphate kinase (ATP:dADP) (EC 2.7.4.6), encoded by WP_085314510.1 or WP_085315045.1.
- DATP + H2O => DAMP + H+ + Diphosphate in the cytosol. Nucleoside triphosphate pyrophosphorylase (datp) (EC 3.6.1.19), encoded by WP_085317993.1.
- DAMP + H2O => Deoxyadenosine + Phosphate in the cytosol. 5'-nucleotidase (dAMP) (EC 3.1.3.89), encoded by WP_085315039.1.
- Deoxyadenosine + H+ + H2O => Deoxyinosine + Ammonium in the cytosol. Deoxyadenosine deaminase (EC 3.5.4.4), encoded by WP_085316829.1 or WP_085318199.1.
- GDP + Reduced thioredoxin => DGDP + H2O + Oxidized thioredoxin in the cytosol. Ribonucleoside-diphosphate reductase (GDP) (EC 1.17.4.1), encoded by WP_085314936.1 or WP_085315281.1 or (WP_085315122.1 and WP_085315123.1).
- ATP + DGMP <=> ADP + DGDP in the cytosol. Deoxyguanylate kinase (dGMP:ATP) (EC 2.7.4.8), encoded by WP_085316367.1.
- ATP + DGDP <=> ADP + DGTP in the cytosol. Nucleoside-diphosphate kinase (ATP:dGDP) (EC 2.7.4.6), encoded by WP_085314510.1 or WP_085315045.1.
- DGTP + H2O => DGMP + H+ + Diphosphate in the cytosol. Nucleoside triphosphate pyrophosphorylase (dgtp) (EC 3.6.1.19), encoded by WP_085318455.1.
- DGMP + H2O => Deoxyguanosine + Phosphate in the cytosol. 5'-nucleotidase (dGMP) (EC 3.1.3.89), encoded by WP_085315039.1.
- Reduced thioredoxin + UDP => DUDP + H2O + Oxidized thioredoxin in the cytosol. Ribonucleoside-diphosphate reductase (UDP) (EC 1.17.4.1), encoded by WP_085314936.1 or WP_085315281.1 or (WP_085315122.1 and WP_085315123.1).